Bipolaris_sorokiniana_COBRApy_compatible (JorgeAEP/JorgeEspejel_MasterThesis): Propanoate metabolism
Organism: Bipolaris sorokiniana
26 reactions and 41 genes.

- (2S,3R)-3-Hydroxybutane-1,2,3-tricarboxylate ⇌ Pyruvate + Succinate in the system. (2S,3R)-3-hydroxybutane-1,2,3-tricarboxylate pyruvate-lyase (succinate-forming) (EC 4.1.3.30), encoded by COCSADRAFT_32717 or COCSADRAFT_186198 or COCSADRAFT_176116. Rhea 16812; KEGG R00409. Included by getKEGGModelForOrganism (using HMMs)
- ATP + CoA + Succinate ⇌ ADP + Orthophosphate + Succinyl-CoA in the system. succinate:CoA ligase (ADP-forming) (EC 6.2.1.5), encoded by COCSADRAFT_34282. Rhea 17664; KEGG R00405. Included by getKEGGModelForOrganism (using HMMs)
- CoA + Succinate + GTP ⇌ Orthophosphate + GDP + Succinyl-CoA in the system. succinate:CoA ligase (GDP-forming) (EC 6.2.1.4), encoded by COCSADRAFT_34282 or COCSADRAFT_177261 or COCSADRAFT_124698. Rhea 22123; KEGG R00432. Included by getKEGGModelForOrganism (using HMMs)
- 2-Oxoglutarate + beta-Alanine ⇌ L-Glutamate + 3-Oxopropanoate in the system. beta-alanine:2-oxoglutarate aminotransferase (EC 2.6.1.19, 2.6.1.55, 2.6.1.120), encoded by COCSADRAFT_88200 or COCSADRAFT_102091. Rhea 30702; KEGG R00908. Included by getKEGGModelForOrganism (using HMMs)
- NAD+ + CoA + 3-Oxopropanoate ⇌ NADH + CO2 + Acetyl-CoA + H+ in the system. 3-oxopropanoate:NAD+ oxidoreductase (decarboxylating, CoA-acetylating) (EC 1.2.1.18, 1.2.1.27), encoded by COCSADRAFT_93035. Rhea 22995; KEGG R00705. Included by getKEGGModelForOrganism (using HMMs)
- NADP+ + CoA + 3-Oxopropanoate ⇌ NADPH + CO2 + Acetyl-CoA + H+ in the system. 3-oxopropanoate:NADP+ oxidoreductase (decarboxylating, CoA-acetylating) (EC 1.2.1.18), encoded by COCSADRAFT_93035. Rhea 22991; KEGG R00706. Included by getKEGGModelForOrganism (using HMMs)
- ATP + Acetyl-CoA + HCO3- ⇌ ADP + Orthophosphate + Malonyl-CoA in the system. acetyl-CoA:carbon-dioxide ligase (ADP-forming) (EC 6.4.1.2), encoded by COCSADRAFT_91374 or COCSADRAFT_144039 or COCSADRAFT_38783 or COCSADRAFT_302247. Rhea 11311; KEGG R00742. Included by getKEGGModelForOrganism (using HMMs)
- NAD+ + 3-Hydroxypropanoate ⇌ NADH + H+ + 3-Oxopropanoate in the system. 3-hydroxypropanoate:NAD+ oxidoreductase (EC 1.1.1.59), encoded by COCSADRAFT_132068 or COCSADRAFT_168276 or COCSADRAFT_217719. Rhea 13360; KEGG R01608. Included by getKEGGModelForOrganism (using HMMs)
- CoA + 2-Methylcitrate ⇌ H2O + Oxaloacetate + Propanoyl-CoA in the system. propanoyl-CoA:oxaloacetate C-propanoyltransferase (thioester-hydrolysing, 1-carboxyethyl-forming); (EC 2.3.3.5), encoded by COCSADRAFT_76504. Rhea 23783; KEGG R00931. Included by getKEGGModelForOrganism (using HMMs)
- (S)-Methylmalonyl-CoA ⇌ CO2 + Propanoyl-CoA in the system. (S)-methylmalonyl-CoA carboxy-lyase (propanoyl-CoA-forming) (EC 4.1.1.-), encoded by COCSADRAFT_124853. Rhea 21399 61343; KEGG R00923. Included by getKEGGModelForOrganism (using HMMs)
- CoA + Propionyladenylate ⇌ AMP + Propanoyl-CoA in the system. propionyladenylate:CoA propionyltransferase (EC 6.2.1.1, 6.2.1.17), encoded by COCSADRAFT_208038 or COCSADRAFT_315683 or COCSADRAFT_34961. KEGG R00926. Included by getKEGGModelForOrganism (using HMMs)
- NAD+ + CoA + (S)-Methylmalonate semialdehyde ⇌ NADH + CO2 + H+ + Propanoyl-CoA in the system. (S)-methylmalonate semialdehyde:NAD+ oxidoreductase (CoA-propanoylating) (EC 1.2.1.27), encoded by COCSADRAFT_93035. Rhea 31050 76630; KEGG R00935. Included by getKEGGModelForOrganism (using HMMs)
- ATP + Propanoyl-CoA + HCO3- ⇌ ADP + Orthophosphate + (S)-Methylmalonyl-CoA in the system. propanoyl-CoA:carbon-dioxide ligase (ADP-forming) (EC 6.4.1.3), encoded by COCSADRAFT_91374 or COCSADRAFT_144039 or COCSADRAFT_38783 or XP_007703726.1 or COCSADRAFT_117666. Rhea 23723; KEGG R01859. Included by getKEGGModelForOrganism (using HMMs)
- Propanoyl-CoA + Electron-transferring flavoprotein ⇌ Propenoyl-CoA + Reduced electron-transferring flavoprotein in the system. propanoyl-CoA:electron-transfer flavoprotein 2,3-oxidoreductase (EC 1.3.8.1), encoded by COCSADRAFT_40781 or COCSADRAFT_198016. Rhea 31290; KEGG R04432. Included by getKEGGModelForOrganism (using HMMs)
- 3-Hydroxypropionyl-CoA ⇌ H2O + Propenoyl-CoA in the system. 3-hydroxypropionyl-CoA hydro-lyase (EC 4.2.1.17, 4.2.1.116, 4.2.1.-), encoded by COCSADRAFT_180729 or COCSADRAFT_149660 or COCSADRAFT_149743 or COCSADRAFT_124853. Rhea 26521; KEGG R03045. Included by getKEGGModelForOrganism (using HMMs)
- Oxygen + Propanoyl-CoA ⇌ Hydrogen peroxide + Propenoyl-CoA in the system. propanoyl-CoA:oxygen 2-oxidoreductase (EC 1.3.3.6), encoded by COCSADRAFT_40567 or COCSADRAFT_223018 or COCSADRAFT_357390. KEGG R12356. Included by getKEGGModelForOrganism (using HMMs)
- Propanoyl-CoA + Enzyme N6-(dihydrolipoyl)lysine ⇌ CoA + Enzyme N6-(S-propyldihydrolipoyl)lysine in the system. propanoyl-CoA:enzyme N6-(dihydrolipoyl)lysine S-propanoyltransferase (EC 2.3.1.168), encoded by COCSADRAFT_95933. KEGG R10998. Included by getKEGGModelForOrganism (using HMMs)
- Enzyme N6-(lipoyl)lysine + 2-(alpha-Hydroxypropyl)thiamine diphosphate ⇌ Thiamin diphosphate + Enzyme N6-(S-propyldihydrolipoyl)lysine in the system. R10997 (EC 1.2.4.4), encoded by COCSADRAFT_196046 or COCSADRAFT_142789. KEGG R10997. Included by getKEGGModelForOrganism (using HMMs)
- Thiamin diphosphate + 2-Oxobutanoate ⇌ CO2 + 2-(alpha-Hydroxypropyl)thiamine diphosphate in the system. R10996 (EC 1.2.4.4), encoded by COCSADRAFT_196046 or COCSADRAFT_142789. KEGG R10996. Included by getKEGGModelForOrganism (using HMMs)
- NAD+ + 2-Hydroxybutanoic acid ⇌ NADH + H+ + 2-Oxobutanoate in the system. 2-hydroxybutyrate:NAD+ oxidoreductase (EC 1.1.1.27), encoded by COCSADRAFT_30982 or COCSADRAFT_173504. Rhea 36374; KEGG R01000. Included by getKEGGModelForOrganism (using HMMs)
- ATP + Propanoate ⇌ ADP + Propanoyl phosphate in the system. ATP:propanoate phosphotransferase (EC 2.7.2.1, 2.7.2.15), encoded by COCSADRAFT_37544. Rhea 23151; KEGG R01353. Included by getKEGGModelForOrganism (using HMMs)
- ATP + Propanoate ⇌ Diphosphate + Propionyladenylate in the system. ATP:propanoate adenylyltransferase (EC 6.2.1.1, 6.2.1.17), encoded by COCSADRAFT_208038 or COCSADRAFT_315683 or COCSADRAFT_34961. KEGG R01354. Included by getKEGGModelForOrganism (using HMMs)
- NADP+ + (S)-Lactaldehyde ⇌ NADPH + H+ + Methylglyoxal in the system. (S)-lactaldehyde:NADP+ oxidoreductase (EC 1.1.1.283, 1.2.1.49), encoded by COCSADRAFT_97874. KEGG R02260. Included by getKEGGModelForOrganism (using HMMs)
- CoA + 3-Hydroxypropanoate ⇌ H2O + 3-Hydroxypropionyl-CoA in the system. rxn02261 (EC 3.1.2.4), encoded by COCSADRAFT_36400. KEGG R03158. Included by getKEGGModelForOrganism (using HMMs)
- 2-Methylcitrate ⇌ H2O + (Z)-But-2-ene-1,2,3-tricarboxylate in the system. (2S,3S)-2-hydroxybutane-1,2,3-tricarboxylate hydro-lyase [(Z)-but-2-ene-1,2,3-tricarboxylate-forming] (EC 4.2.1.79), encoded by COCSADRAFT_105062. Rhea 17728; KEGG R04424. Included by getKEGGModelForOrganism (using HMMs)
- NAD+ + Enzyme N6-(dihydrolipoyl)lysine ⇌ NADH + H+ + Enzyme N6-(lipoyl)lysine in the system. enzyme N6-(dihydrolipoyl)lysine:NAD+ oxidoreductase (EC 1.8.1.4), encoded by COCSADRAFT_197988. Rhea 15048; KEGG R07618. Included by getKEGGModelForOrganism (using HMMs)

Genes: COCSADRAFT_34282, COCSADRAFT_32717, COCSADRAFT_186198, COCSADRAFT_176116, COCSADRAFT_177261, COCSADRAFT_124698, COCSADRAFT_93035, COCSADRAFT_91374, COCSADRAFT_144039, COCSADRAFT_38783, COCSADRAFT_302247, COCSADRAFT_88200, COCSADRAFT_102091, COCSADRAFT_124853, COCSADRAFT_208038, COCSADRAFT_315683, COCSADRAFT_34961, COCSADRAFT_76504, COCSADRAFT_30982, COCSADRAFT_173504, COCSADRAFT_37544, COCSADRAFT_132068, COCSADRAFT_168276, COCSADRAFT_217719, XP_007703726.1, COCSADRAFT_117666, COCSADRAFT_97874, COCSADRAFT_180729, COCSADRAFT_149660, COCSADRAFT_149743, COCSADRAFT_36400, COCSADRAFT_105062, COCSADRAFT_40781, COCSADRAFT_198016, COCSADRAFT_197988, COCSADRAFT_196046, COCSADRAFT_142789, COCSADRAFT_95933, COCSADRAFT_40567, COCSADRAFT_223018, COCSADRAFT_357390